Lipoprotein biosynthesis (signal peptide cleavage) in Dichotomicrobium thermohalophilum

Class: Protein modification. Proteins placed by automatic annotation (unreviewed entries).

Other members. Genes: lspA (BXY53_2463, A0A397PJC8)
